Chorismate biosynthesis in Mollisia scopiformis

Class: Metabolic intermediate biosynthesis. Proteins placed by automatic annotation (unreviewed entries).

Sub-pathway: chorismate from D-erythrose 4-phosphate and phosphoenolpyruvate
Step 1 of 7: 3-deoxy-7-phosphoheptulonate synthase (EC 2.5.1.54). Genes: LY89DRAFT_675823 (A0A132BB68)
  D-erythrose 4-phosphate + phosphoenolpyruvate + H2O = 7-phospho-2-dehydro-3-deoxy-D-arabino-heptonate + phosphate [RHEA:14717]
Step 6 of 7: 3-phosphoshikimate 1-carboxyvinyltransferase (EC 2.5.1.19); 3-dehydroquinate synthase (EC 4.2.3.4); 3-dehydroquinate dehydratase (EC 4.2.1.10); shikimate dehydrogenase (NADP(+)) (EC 1.1.1.25); shikimate kinase (EC 2.7.1.71). Genes: LY89DRAFT_605552 (A0A194XSD8)
  3-phosphoshikimate + phosphoenolpyruvate = 5-O-(1-carboxyvinyl)-3-phosphoshikimate + phosphate [RHEA:21256]
  7-phospho-2-dehydro-3-deoxy-D-arabino-heptonate = 3-dehydroquinate + phosphate [RHEA:21968]
  3-dehydroquinate = 3-dehydroshikimate + H2O [RHEA:21096]
  shikimate + NADP(+) = 3-dehydroshikimate + NADPH + H(+) [RHEA:17737]
  shikimate + ATP = 3-phosphoshikimate + ADP + H(+) [RHEA:13121]
Step 7 of 7: chorismate synthase (EC 4.2.3.5). Genes: LY89DRAFT_661977 (A0A132B2H9)
  5-O-(1-carboxyvinyl)-3-phosphoshikimate = chorismate + phosphate [RHEA:21020]
